Pathway: Nitrogen metabolism - Lonsdalea populi
KEGG pathway lpop00910
Organism: Lonsdalea populi (Prokaryotes > Bacteria > Enterobacteria > Lonsdalea)
Genes are placed on KEGG's reference pathway by orthology. The organism may not use every step.
Class: Metabolism > Energy metabolism

Assimilatory nitrate reduction, nitrate => ammonia (module M00531, complete in this genome):
(1) Nitrate <=> Nitrite. Nitrite + Acceptor + H2O <=> Nitrate + Reduced acceptor (R00798, EC 1.7.99.-). Catalysed by assimilatory nitrate reductase catalytic subunit: I6N93_06160.
(2) Nitrite => Ammonia. Ammonia + 3 NAD+ + 2 H2O <=> Nitrite + 3 NADH + 3 H+ (R00787, EC 1.7.1.4). Catalysed by nitrite reductase [NAD(P)H]: nirD (I6N93_06155). Alternatively: Ammonia + 3 NADP+ + 2 H2O <=> Nitrite + 3 NADPH + 3 H+ (R00789, EC 1.7.1.4). Catalysed by nitrite reductase [NAD(P)H]: nirD.

Further reactions:
Ammonia => L-Glutamine. ATP + L-Glutamate + Ammonia <=> ADP + Orthophosphate + L-Glutamine (R00253, EC 6.3.1.2). Catalysed by glutamine synthetase: glnA (I6N93_16665).
L-Glutamate <=> Ammonia. L-Glutamate + NADP+ + H2O <=> 2-Oxoglutarate + Ammonia + NADPH + H+ (R00248, EC 1.4.1.13). Catalysed by glutamate synthase (NADPH) large chain: gltB (I6N93_15505); glutamate synthase (NADPH) small chain: I6N93_15510.
L-Glutamine => L-Glutamate. 2 L-Glutamate + NADP+ <=> L-Glutamine + 2-Oxoglutarate + NADPH + H+ (R00114, EC 1.4.1.13). Catalysed by glutamate synthase (NADPH) large chain: gltB; glutamate synthase (NADPH) small chain: I6N93_15510.
CO2 => HCO3-. HCO3- + H+ <=> CO2 + H2O (R10092, EC 4.2.1.1). Catalysed by carbonic anhydrase: can (I6N93_12305), I6N93_14870; carbonic anhydrase: I6N93_00110.
Nitrile => Ammonia. Nitrile + 2 H2O <=> Carboxylate + Ammonia (R00540, EC 3.5.5.1). Catalysed by nitrilase: I6N93_08910.

Other genes on the map:
I6N93_06140: ABC transporter substrate-binding protein [K15576]
ntrB (I6N93_06145): nitrate ABC transporter permease [K15577]

Modules complete in this genome:
Assimilatory nitrate reduction, nitrate => ammonia (M00531)
